A KEGG organism pathway
Organism: Variovorax boronicumulans (Prokaryotes > Bacteria > Betaproteobacteria > Variovorax)
Genes are placed on KEGG's reference pathway by orthology. The organism may not use every step.

[Reaction sequence 1 (genes listed for only part of it)]
Step 1: D-Glucose 1-phosphate => UDP-glucose. UTP + D-Glucose 1-phosphate <=> Diphosphate + UDP-glucose (R00289, EC 2.7.7.9). Catalysed by UTP--glucose-1-phosphate uridylyltransferase: galU (CKY39_26370).
Step 2: UDP-glucose => Amylose. Reaction R00292. No gene is listed for this step.
Step 3: From the substrate of step 1: D-Glucose 1-phosphate => ADP-glucose. ATP + D-Glucose 1-phosphate <=> Diphosphate + ADP-glucose (R00948, EC 2.7.7.27). Catalysed by glucose-1-phosphate adenylyltransferase: glgC (CKY39_02380).
Step 4: ADP-glucose => Amylose. ADP-glucose + Amylose <=> ADP + Amylose (R02421, EC 2.4.1.21). Catalysed by starch synthase: CKY39_02375.
Step 5: Amylose <=> Starch (R02110, EC 2.4.1.18). Catalysed by 1,4-alpha-glucan branching enzyme: CKY39_02395.

[Reaction sequence 2]
Step 1: Starch => D-Glucose 1-phosphate. Starch + Orthophosphate <=> Amylose + D-Glucose 1-phosphate (R02111, EC 2.4.1.1). Catalysed by glycogen phosphorylase: CKY39_02370; glycogen debranching enzyme: glgX (CKY39_02385).
Step 2: D-Glucose 1-phosphate <=> D-Glucose 6-phosphate (R08639, EC 5.4.2.2). Catalysed by phosphoglucomutase: CKY39_17605.

[Further reactions]
- D-Glucose 1-phosphate => CDP-glucose. CTP + D-Glucose 1-phosphate <=> Diphosphate + CDP-glucose (R00956, EC 2.7.7.33). Catalysed by glucose-1-phosphate cytidylyltransferase: rfbF (CKY39_03865).
- D-Glucose => D-Glucose 6-phosphate. ATP + D-Glucose <=> ADP + D-Glucose 6-phosphate (R00299, EC 2.7.1.2). Catalysed by glucokinase: CKY39_04945.
- D-Glucose 6-phosphate <=> D-Fructose 6-phosphate (R00771, EC 5.3.1.9). Catalysed by glucose-6-phosphate isomerase: CKY39_05550.
- UDP-glucose + D-Glucose 6-phosphate => alpha,alpha'-Trehalose 6-phosphate. UDP-glucose + alpha-D-Glucose 6-phosphate <=> UDP + alpha,alpha'-Trehalose 6-phosphate (R02737, EC 2.4.1.15). Catalysed by trehalose 6-phosphate synthase: otsA (CKY39_05030).
- alpha,alpha'-Trehalose 6-phosphate => alpha,alpha-Trehalose. alpha,alpha'-Trehalose 6-phosphate + H2O <=> alpha,alpha-Trehalose + Orthophosphate (R02778, EC 3.1.3.12). Catalysed by trehalose 6-phosphate phosphatase: otsB (CKY39_05020).
- Cellobiose => D-Glucose. Cellobiose + H2O <=> 2 D-Glucose (R00306, EC 3.2.1.21). Catalysed by beta-glucosidase: CKY39_14985.
- Cellodextrin => Cellobiose + D-Glucose. Cellodextrin + (n-2) H2O <=> (n-2) D-Glucose + Cellobiose (R02887, EC 3.2.1.21). Catalysed by beta-glucosidase: CKY39_14985.
- Maltose => D-Glucose. Maltose + H2O <=> 2 D-Glucose (R00028, EC 3.2.1.20). Catalysed by alpha-glucosidase: CKY39_02400.
- Sucrose => D-Glucose + D-Fructose. Sucrose + H2O <=> D-Fructose + D-Glucose (R00801, EC 3.2.1.20). Catalysed by alpha-glucosidase: CKY39_02400.
- D-Fructose => D-Fructose 6-phosphate. ATP + D-Fructose <=> ADP + D-Fructose 6-phosphate (R00760, EC 2.7.1.4). Catalysed by fructokinase: CKY39_05610.
- beta-D-Glucoside => D-Glucose. beta-D-Glucoside + H2O <=> D-Glucose + ROH (R03527, EC 3.2.1.21). Catalysed by beta-glucosidase: CKY39_14985.

Name of this pathway: Starch and sucrose metabolism - Variovorax boronicumulans
KEGG pathway vbo00500
Class: Metabolism > Carbohydrate metabolism

[Modules complete in this genome]
- Glycogen biosynthesis, glucose-1P => glycogen/starch (M00854)
